EMBL GEMs Saccharibacter floricola DSM 15669, a genome-scale metabolic model of Saccharibacter floricola DSM 15669: subsystems with one or two reactions
The model file names no subsystems; reactions are grouped by the subsystem or pathway that their identifiers have in BiGG, VMH, KEGG or MetaCyc, so a group may be only a fragment of its pathway.

Urea cycle and metabolism of amino groups
- 4-Aminobutanal + H2O + Nicotinamide adenine dinucleotide phosphate → 4-Aminobutanoate + 2 H+ + Nicotinamide adenine dinucleotide phosphate - reduced in the cytosol. 4-Aminobutyraldehyde:NAD+ oxidoreductase (EC 1.2.1.3), no gene assigned.

Lipids
- Acetyl-CoA + Dodecanoyl CoA n C120CoA ⇌ 3-Oxotetradecanoyl-CoA + Coenzyme A in the cytosol. Acetyl CoA C acyltransferase  dodecanoyl CoA, no gene assigned.
- Nicotinamide adenine dinucleotide + Dodecanoyl CoA n C120CoA ⇌ H+ + Nicotinamide adenine dinucleotide - reduced + Trans Dodec 2 enoyl CoA in the cytosol. Acyl CoA dehydrogenase  dodecanoyl CoA, no gene assigned.

Carbohydrate Metabolism
- (S)-2-Acetolactate + H+ → CO2 + R Acetoin in the cytosol. Acetolactate decarboxylase (EC 4.1.1.5), encoded by WP_018979683.1.

Fatty Acid Degradation
- Crotonoyl-CoA + H+ + Nicotinamide adenine dinucleotide - reduced → Butanoyl-CoA + Nicotinamide adenine dinucleotide in the cytosol. Acyl-CoA dehydrogenase (butanoyl-CoA) (EC 1.3.99.2), encoded by WP_018980797.1.
- ATP + Coenzyme A + Tetradecanoate (n-C14:0) → AMP + Diphosphate + Tetradecanoyl-CoA (n-C14:0CoA) in the cytosol. Fatty acid  CoA ligase  tetradecanoate, encoded by WP_018979503.1.

Propanoate metabolism
- ATP + Coenzyme A + Propionate (n-C3:0) → AMP + Propanoyl-CoA + Diphosphate in the cytosol. Acetyl-CoA synthase (propionate) (EC 6.2.1.17), encoded by WP_018979283.1.
- ATP + Bicarbonate + Propanoyl-CoA → ADP + H+ + (S)-Methylmalonyl-CoA + Phosphate in the cytosol. Propionyl-CoA carboxylase (EC 6.4.1.3), no gene assigned.

Nucleotide Metabolism
- AMP + Inorganic triphosphate ⇌ ADP + Diphosphate in the cytosol. Adenylate kinase (Inorganic triphosphate) (EC 2.7.4.3), encoded by WP_018980201.1.
- ATP + Ammonium + UTP → ADP + CTP + 2 H+ + Phosphate in the cytosol. CTP synthase  NH3 (EC 6.3.4.2), encoded by WP_018979335.1.

Thiamine metabolism
- 5-amino-1-(5-phospho-D-ribosyl)imidazole + 2 H+ → 4-Amino-5-hydroxymethyl-2-methylpyrimidine + Glycolaldehyde + Phosphate in the cytosol. 4 amino 5 hydroxymethyl 2 methylpyrimidine synthetase, encoded by WP_018979501.1.

Coenzymes and prosthetic groups
- 5-amino-1-(5-phospho-D-ribosyl)imidazole + H2O → 4-Amino-5-hydroxymethyl-2-methylpyrimidine + Glycolaldehyde + 0.5 O2 + Phosphate in the cytosol. 4 amino 5 hydroxymethyl 2 methylpyrimidine synthetase, encoded by WP_018979501.1.

Purine metabolism (De novo)
- 5-amino-1-(5-phospho-D-ribosyl)imidazole + ATP + CO2 + H2O → 5-amino-1-(5-phospho-D-ribosyl)imidazole-4-carboxylate + ADP + 2 H+ + Phosphate in the cytosol. Phosphoribosylaminoimidazole carboxylase  ATP dependent, encoded by WP_018980389.1 and WP_018980390.1.

IMP Biosynthesis
- 5-amino-1-(5-phospho-D-ribosyl)imidazole + CO2 ⇌ 5-amino-1-(5-phospho-D-ribosyl)imidazole-4-carboxylate + H+ in the cytosol. Phosphoribosylaminoimidazole carboxylase (EC 4.1.1.21), no gene assigned.

TCA cycle
- Nicotinamide adenine dinucleotide + Dihydrolipoamide → H+ + Nicotinamide adenine dinucleotide - reduced + Lipoamide in the cytosol. Pyruvate dehydrogenase (dihydrolipoamide dehydrogenase) reversible (EC 1.8.1.4), no gene assigned.
- 2-Oxoglutarate + H+ + Lipoamide ⇌ CO2 + S Succinyldihydrolipoamide in the cytosol. Oxoglutarate dehydrogenase (lipoamide) (EC 1.2.4.2), encoded by WP_018980641.1.

Glycerolipid metabolism
- D-Glyceraldehyde + H+ + Nicotinamide adenine dinucleotide phosphate - reduced → Glycerol + Nicotinamide adenine dinucleotide phosphate in the cytosol. Alcohol dehydrogenase  glycerol  NADP (EC 1.1.1.72), encoded by WP_018979976.1 or WP_018980602.1.

Redox Metabolism
- Formaldehyde + H2O + Nicotinamide adenine dinucleotide → Formate + 2 H+ + Nicotinamide adenine dinucleotide - reduced in the cytosol. Aldehyde dehydrogenase  formaldehyde  NAD (EC 1.2.1.46), encoded by WP_018980745.1.

Tryptophan metabolism
- H2O + Nicotinamide adenine dinucleotide + Indole 3 acetaldehyde → 2 H+ + Nicotinamide adenine dinucleotide - reduced + Indole 3 acetate in the cytosol. Aldehyde dehydrogenase (indole-3-acetaldehyde, NAD) (EC 1.2.1.3), no gene assigned.
- 2-Oxoglutarate + L-Tryptophan ⇌ L-Glutamate + Indolepyruvate in the cytosol. Tryptophan transaminase (EC 2.6.1.27), encoded by WP_018980659.1.

Cellulose Metabolism
- Phosphate + Cellobiose ⇌ D-Glucose 1-phosphate + D-Glucose in the cytosol. Cellobiose phosphorylase (EC 2.4.1.20), no gene assigned.

Vitamins and Cofactor Biosynthesis
- 2 S-Adenosyl-L-methionine + Coproporphyrinogen III + 2 Nicotinamide adenine dinucleotide phosphate - reduced + 2 Ferredoxin (oxidized form 4:2) → 2 CO2 + 2 5'-Deoxyadenosine + 2 H+ + 2 L-Methionine + 2 Nicotinamide adenine dinucleotide phosphate + Protoporphyrinogen IX + 2 Ferredoxin (reduced form 4:2) in the cytosol. Oxygen Independent coproporphyrinogen-III oxidase, encoded by WP_018979983.1.
- D-4'-Phosphopantothenate + CTP + L-Cysteine → N-((R)-4-Phosphopantothenoyl)-L-cysteine + CDP + H+ + Phosphate in the cytosol. Phosphopantothenate-cysteine ligase (EC 6.3.2.5), encoded by WP_018979482.1.

Pyrimidine metabolism
- CTP + H+ + H2O → Ammonium + UTP in the cytosol. DCTP deaminase (EC 3.5.4.13), encoded by WP_018980619.1.
- DUMP + H+ + 5,10-Methylenetetrahydrofolate + Nicotinamide adenine dinucleotide phosphate - reduced → DTMP + Nicotinamide adenine dinucleotide phosphate + 5,6,7,8-Tetrahydrofolate in the cytosol. Thymidylate synthase (FAD dependent) (EC 2.1.1.148), encoded by WP_018979728.1.

Secondary transporters
- 2-Dehydro-3-deoxy-D-gluconate [extracellular space] + H+ [extracellular space] ⇌ 2-Dehydro-3-deoxy-D-gluconate [cytosol] + H+ [cytosol]. 2-dehydro-3-deoxy-D-gluconate transport via proton symport, reversible, no gene assigned.

UTP/CTP de novo Synthesis
- (S)-Dihydroorotate + Menaquinone 6 ⇌ Orotate + Menaquinol 6 in the cytosol. DHORD3 (EC 1.3.3.1), no gene assigned.

Lysine metabolism
- 2-Oxoglutarate + D-Lysine ⇌ D-Glutamate + 6-Amino-2-oxohexanoate in the cytosol. D Lysine2 oxoglutarate aminotransferase, encoded by WP_018980659.1.
- Pyruvate + D-Lysine ⇌ D-Alanine + 6-Amino-2-oxohexanoate in the cytosol. D Lysinepyruvate aminotransferase, encoded by WP_018980659.1.

Phosphate and sulfur
- Methanesulfonate + O2 + Flavin mononucleotide reduced → Formaldehyde + FMN + H+ + H2O + Sulfite in the cytosol. FmnRD dependent monooxygenase  methanesulfonate, no gene assigned.

Membrane bioenergetics
- FMN + H+ + Nicotinamide adenine dinucleotide phosphate - reduced → Nicotinamide adenine dinucleotide phosphate + Flavin mononucleotide reduced in the cytosol. FMN reductase  NADPH dependent, encoded by WP_018980610.1.

Photosynthesis
- H+ + Nicotinamide adenine dinucleotide phosphate + 2 Reduced ferredoxin ⇌ Nicotinamide adenine dinucleotide phosphate - reduced + 2 Oxidized ferredoxin in the cytosol. Ferredoxin---NADP+ reductase (EC 1.18.1.2), no gene assigned.

Glycolysis
- Flavin adenine dinucleotide oxidized [cytosol] + D-Gluconate [periplasm] ⇌ Flavin adenine dinucleotide reduced [cytosol] + 2-Dehydro-D-gluconate [periplasm]. GADktpp (EC 1.1.99.3), encoded by WP_018979753.1 and WP_018979754.1.

Central Metabolism
- H+ + Nicotinamide adenine dinucleotide phosphate - reduced + Succinic semialdehyde ⇌ Gamma-hydroxybutyrate + Nicotinamide adenine dinucleotide phosphate in the cytosol. Gamma-hydroxybutyrate dehydrogenase (NADPH) (EC 1.1.1.-, 1.1.1.), no gene assigned.
- Myo-Inositol + Nicotinamide adenine dinucleotide → H+ + Nicotinamide adenine dinucleotide - reduced + 2-Inosose in the cytosol. Inositol 2-dehydrogenase (EC 1.1.1.18), encoded by WP_018980415.1.

Putative Transporters
- 4-Aminobutanoate [cytosol] + L-Glutamate [extracellular space] ⇌ L-Glutamate [cytosol] + 4-Aminobutanoate [extracellular space]. 4-aminobutyrate/glutamate antiport, no gene assigned.

Calvin cycle/Pentose phosphate pathway
- (R)-S-Lactoylglutathione ⇌ Reduced glutathione + Methylglyoxal in the cytosol. Glyoxalase I; Ni-dependent (EC 4.4.1.5), encoded by WP_026294048.1.

Glutathione metabolism
- 2 Reduced glutathione + Hydrogen peroxide → Oxidized glutathione + 2 H2O in the cytosol. Glutathione peridoxase (EC 1.11.1.9), encoded by WP_018979227.1.

Energy Metabolism
- 2 H2 + Nicotinamide adenine dinucleotide phosphate + Ferredoxin (oxidized form 4:2) ⇌ 3 H+ + Nicotinamide adenine dinucleotide phosphate - reduced + Ferredoxin (reduced form 4:2) in the cytosol. Ferredoxin NADPH linked hydrogenase, no gene assigned.

Citrate cycle (TCA cycle)
- Isocitrate + Nicotinamide adenine dinucleotide ⇌ 2-Oxoglutarate + CO2 + Nicotinamide adenine dinucleotide - reduced in the cytosol. Isocitrate dehydrogenase (NAD) (EC 1.1.1.41), encoded by WP_018980061.1.

Respiratory chain
- D-Lactate + Menaquinone 6 → Pyruvate + Menaquinol 6 in the cytosol. LDH D1, encoded by WP_018979493.1.

NAD Metabolism
- ATP + Deamino-NAD+ + L-Glutamine + H2O → AMP + L-Glutamate + H+ + Nicotinamide adenine dinucleotide + Diphosphate in the cytosol. Nicotinate-mononucleotide adenylyltransferase (EC 6.3.5.1), encoded by WP_018979940.1.

Nicotinate and nicotinamide metabolism
- H+ + Nicotinate + 5-Phospho-alpha-D-ribose 1-diphosphate → Nicotinate D-ribonucleotide + Diphosphate in the cytosol. NAPRTase (EC 2.4.2.11), no gene assigned.

Biomass and maintenance functions
- ATP + H2O → ADP + H+ + Phosphate in the cytosol. Nucleoside-triphosphatase (ATP) (EC 3.6.4.9), encoded by WP_018980624.1 or WP_018980875.1.
- ATP + H2O → ADP + H+ + Phosphate in the cytosol. ATP maintenance requirement (EC 3.6.1.15, 3.6.1.3, 3.6.1.5), spontaneous (no gene).

Nitrite metabolism
- Nitrate + Reduced thioredoxin → H2O + Nitrite + Oxidized thioredoxin in the cytosol. NTRARz, encoded by WP_018980692.1.

Amino Acid Metabolism
- N2-Acetyl-L-ornithine + L-Glutamate ⇌ N-Acetyl-L-glutamate + Ornithine in the cytosol. Ornithine transacetylase (EC 2.3.1.35), encoded by WP_018980860.1.
- ATP + Coenzyme A + Indole 3 acetate → AMP + Diphosphate + S-2-(indol-3-yl)acetyl-CoA in the cytosol. Phenylacetate-CoA ligase (indoleacetate), no gene assigned.

Aromatic Acid Breakdown
- Phenylacetic acid [extracellular space] ⇌ Phenylacetic acid [periplasm]. Phenylacetic acid transport via outer membrane porin, encoded by WP_018979921.1.

Respiration
- ATP + Diphosphate → ADP + Inorganic triphosphate in the cytosol. Polyphosphate kinase, encoded by WP_018979271.1.

Nucleotides and nucleic acids
- ATP + N2-Formyl-N1-(5-phospho-D-ribosyl)glycinamide + L-Glutamine + H2O → ADP + 2-(Formamido)-N1-(5-phospho-D-ribosyl)acetamidine + L-Glutamate + 2 H+ + Phosphate in the cytosol. Phosphoribosylformylglycinamidine synthase (EC 6.3.5.3), encoded by WP_018979355.1 and WP_018979357.1 and WP_018979358.1.
- ATP + 2-(Formamido)-N1-(5-phospho-D-ribosyl)acetamidine → ADP + 5-amino-1-(5-phospho-D-ribosyl)imidazole + H+ + Phosphate in the cytosol. Phosphoribosylaminoimidazole synthetase (EC 6.3.3.1), encoded by WP_018979269.1.

Vitamin B6 metabolism
- O2 + Pyridoxine → Hydrogen peroxide + Pyridoxal in the cytosol. Pyridoxine oxidase (EC 1.4.3.5), encoded by WP_018979564.1.

Pyridoxine Metabolism
- 2 Hydrogen peroxide + Pyridoxamine → 2 H2O + Ammonium + 0.5 O2 + Pyridoxal in the cytosol. Pyridoxal oxidase (EC 1.4.3.5), encoded by WP_018979564.1.

Alternate Carbon source
- H2O + Raffinose → D-Fructose + Melibiose in the periplasm. Raffinose hydrolase (EC 3.2.1.26), no gene assigned.

Pentose and glucuronate interconversions
- H+ [extracellular space] + Ribitol [extracellular space] → H+ [cytosol] + Ribitol [cytosol]. Ribitol transport in via proton symporter, encoded by WP_018981033.1.
- Nicotinamide adenine dinucleotide + Ribitol ⇌ H+ + Nicotinamide adenine dinucleotide - reduced + D-Ribulose in the cytosol. Ribitol dehydrogenase (EC 1.1.1.56), no gene assigned.

Glycogen and sucrose metabolism
- D-Fructose 6-phosphate + UDPglucose → H+ + Sucrose 6-phosphate + UDP in the cytosol. Sucrose phosphate synthase (EC 2.4.1.14), encoded by WP_018980649.1.

Glyoxylate and dicarboxylate metabolism
- Glyoxylate + L-Serine ⇌ Glycine + Hydroxypyruvate in the cytosol. Serine-glyoxilate aminotransferase (EC 2.6.1.45), no gene assigned.

Oxidoreduction of electron transfer metabolites
- H+ + Nicotinamide adenine dinucleotide phosphate - reduced + Succinyl-CoA ⇌ Coenzyme A + Nicotinamide adenine dinucleotide phosphate + Succinic semialdehyde in the cytosol. Succinyl-coA reductase (NADPH) (EC 1.2.1.76), no gene assigned.

Cofactor and Prosthetic Group Metabolism
- Hydrogen peroxide + Reduced thioredoxin → 2 H2O + Oxidized thioredoxin in the cytosol. Hydrogen peroxide reductase (thioredoxin) (EC 1.11.1.16), encoded by WP_018980056.1 and WP_018980847.1.

Nucleotide interconversion
- DUMP + Reduced FMN + 5,10-Methylenetetrahydrofolate → DTMP + FMN + 5,6,7,8-Tetrahydrofolate in the cytosol. TMDSf (EC 2.1.1.45), no gene assigned.

UREA CYCLE
- 2 H+ + H2O + Urea → CO2 + 2 Ammonium in the cytosol. Urease (EC 3.5.1.5), encoded by WP_018980584.1 and WP_018980585.1 and WP_018980586.1.

Aromatic Compounds Degradation, Toluene Pathway
- H+ + Nicotinamide adenine dinucleotide - reduced + O2 + Toluene → H2O + Nicotinamide adenine dinucleotide + Benzyl alcohol in the cytosol. Toluene monooxygenase  pWW0 (EC 1.14.13, 1.14.13.), no gene assigned.